EMBL GEMs Bacteroides faecichinchillae JCM 17102: Amino Acid Metabolism
Organism: Bacteroides faecichinchillae JCM 17102
7 reactions and 4 genes.
The model file names no subsystems; reactions are grouped by the subsystem or pathway that their identifiers have in BiGG, VMH, KEGG or MetaCyc, so a group may be only a fragment of its pathway.

- L-Aspartate 4-semialdehyde + H+ + NADPH + Putrescine → H2O + NADP+ + Carboxyspermidine in the cytosol. Carboxyspermidine dehydrogenase (EC 1.5.1.43), encoded by WP_025073864.1.
- H+ + Carboxyspermidine → CO2 + Spermidine in the cytosol. Carboxynorspermidine decarboxylase (EC 4.1.1.96), encoded by WP_025073573.1.
- LL-2,6-Diaminoheptanedioate + 2-Oxoglutarate → L-Glutamate + H+ + H2O + 2,3,4,5-Tetrahydrodipicolinate in the cytosol. LL-diaminopimelate aminotransferase (EC 2.6.1.83), encoded by WP_025075056.1.
- N2-Acetyl-L-ornithine + L-Glutamate ⇌ N-Acetyl-L-glutamate + Ornithine in the cytosol. Ornithine transacetylase (EC 2.3.1.35), no gene assigned.
- ATP + CoA + 4-Hydroxyphenylacetate → AMP + Diphosphate + 4 Hydroxyphenylacetyl CoA C29H42N7O18P3S in the cytosol. Phenylacetate-CoA ligase (hydroxyphenylacetate) (EC 6.2.1.-), encoded by WP_025073486.1.
- ATP + CoA + Indole 3 acetate → AMP + Diphosphate + S-2-(indol-3-yl)acetyl-CoA in the cytosol. Phenylacetate-CoA ligase (indoleacetate), encoded by WP_025073486.1.
- L-Homoserine + O-Phospho-L-serine → O-Phospho-L-homoserine + L-Serine in the cytosol. Phosphoserine:homoserine phosphotransferase, no gene assigned.